# Protein biosynthesis > organelle machinery > translation initiation > initiation factor (IF-3)

Organism: Trochodendron aralioides
Source: MapMan bin assignment (PLAZA 5.0)

Genes assigned to this bin (3):
- TAR369G0572
- TAR376G0424
- TAR383G0346

Identifier: 17.7.3.4
Parent bin: Protein biosynthesis > organelle machinery > translation initiation
